Pinene, camphor and geraniol degradation - Arsenicicoccus sp. oral taxon 190
KEGG pathway ars00907
Organism: Arsenicicoccus sp. oral taxon 190 (Prokaryotes > Bacteria > Actinomycetota > Arsenicicoccus)
Derived from the reference map by orthology, which does not show that the pathway is active here.
Class: Metabolism > Metabolism of terpenoids and polyketides

Reactions:
- 3-Hydroxy-3-(4-methylpent-3-en-1-yl)glutaryl-CoA => 7-Methyl-3-oxo-6-octenoyl-CoA. 3-Hydroxy-3-(4-methylpent-3-en-1-yl)glutaryl-CoA <=> 7-Methyl-3-oxo-6-octenoyl-CoA + Acetate (R08090, EC 4.1.3.4). Catalysed by hydroxymethylglutaryl-CoA lyase: ADJ73_00910.
- 7-Methyl-3-oxo-6-octenoyl-CoA => 5-Methylhex-4-enoyl-CoA. 7-Methyl-3-oxo-6-octenoyl-CoA + CoA <=> 5-Methylhex-4-enoyl-CoA + Acetyl-CoA (R08091, EC 2.3.1.16). Catalysed by acetyl-CoA acyltransferase: ADJ73_13165.
- (2E)-5-Methylhexa-2,4-dienoyl-CoA => 3-Hydroxy-5-methylhex-4-enoyl-CoA. (2E)-5-Methylhexa-2,4-dienoyl-CoA + H2O <=> 3-Hydroxy-5-methylhex-4-enoyl-CoA (R08093, EC 4.2.1.17). Catalysed by enoyl-CoA hydratase: ADJ73_08855.
- 5-Methyl-3-oxo-4-hexenoyl-CoA => 3-Methylcrotonyl-CoA. 5-Methyl-3-oxo-4-hexenoyl-CoA + CoA <=> 3-Methylcrotonyl-CoA + Acetyl-CoA (R08095, EC 2.3.1.16). Catalysed by acetyl-CoA acyltransferase: ADJ73_13165.
- cis-2-Methyl-5-isopropylhexa-2,5-dienoyl-CoA => 3-Hydroxy-2,6-dimethyl-5-methylene-heptanoyl-CoA. cis-2-Methyl-5-isopropylhexa-2,5-dienoyl-CoA + H2O <=> 3-Hydroxy-2,6-dimethyl-5-methylene-heptanoyl-CoA (R06411, EC 4.2.1.17). Catalysed by enoyl-CoA hydratase: ADJ73_08855.
- trans-2-Methyl-5-isopropylhexa-2,5-dienoyl-CoA => 3-Hydroxy-2,6-dimethyl-5-methylene-heptanoyl-CoA. trans-2-Methyl-5-isopropylhexa-2,5-dienoyl-CoA + H2O <=> 3-Hydroxy-2,6-dimethyl-5-methylene-heptanoyl-CoA (R06412, EC 4.2.1.17). Catalysed by enoyl-CoA hydratase: ADJ73_08855.
